Fructose and mannose metabolism in Vulcanisaeta distributa (strain DSM 14429 / JCM 11212 / NBRC 100878 / IC-017)
Subsystem of Path2Models BMID000000141515, a genome-scale metabolic model of Vulcanisaeta distributa (strain DSM 14429 / JCM 11212 / NBRC 100878 / IC-017). It holds 12 reactions and 15 genes.
The model assigns no subsystems; reactions are grouped by the KEGG pathway of their KEGG reaction, so a group may be only a fragment of its pathway. Arrows are two-way because the pipeline did not curate directions.

reaction | equation | compartment | EC | gene rule | PMID
D-fructose-1,6-bisphosphate D-glyceraldehyde-3-phosphate-lyase (glycerone-phosphate-forming) | D-fructofuranose 1,6-bisphosphate(4-) ⇌ D-glyceraldehyde 3-phosphate + glycerone phosphate | intracellular | 4.1.2.13 | VDIS_RS01810 or fbp or MetaCyc_GHT7_374_MONOMER | -
D-glyceraldehyde-3-phosphate aldose-ketose-isomerase | glycerone phosphate ⇌ D-glyceraldehyde 3-phosphate | intracellular | 5.3.1.1 | tpiA or MetaCyc_GHT7_1274_MONOMER | -
D-Fructose 1-phosphate D-glyceraldehyde-3-phosphate-lyase | D-glyceraldehyde + glycerone phosphate ⇌ D-fructofuranose 1-phosphate(2-) | intracellular | 4.1.2.13 | VDIS_RS01810 or fbp or MetaCyc_GHT7_374_MONOMER | -
L-Fuculose-1-phosphate lactaldehyde-lyase | (S)-lactaldehyde + glycerone phosphate ⇌ L-fuculose 1-phosphate(2-) | intracellular | 4.1.2.17 | VDIS_RS09915 or MetaCyc_GHT7_2053_MONOMER | -
ATP:D-fructose-6-phosphate 1-phosphotransferase | H(+) + D-fructofuranose 1,6-bisphosphate(4-) + ADP ⇌ ATP + beta-D-fructofuranose 6-phosphate(2-) | intracellular | 2.7.1.11 | VDIS_RS01805 or fbp or MetaCyc_GHT7_373_MONOMER | -
D-Fructose-1,6-bisphosphate 1-phosphohydrolase | H2O + D-fructofuranose 1,6-bisphosphate(4-) ⇌ beta-D-fructofuranose 6-phosphate(2-) + phosphate | intracellular | 3.1.3.11 | fbp or VDIS_RS01805 or MetaCyc_GHT7_1666_MONOMER | -
D-mannose-6-phosphate aldose-ketose-isomerase | beta-D-fructofuranose 6-phosphate(2-) ⇌ D-mannopyranose 6-phosphate(2-) | intracellular | 5.3.1.8 | VDIS_RS11745 or MetaCyc_GHT7_2434_MONOMER | -
diphosphate:D-fructose-6-phosphate 1-phosphotransferase | H(+) + D-fructofuranose 1,6-bisphosphate(4-) + phosphate ⇌ diphosphate(3-) + beta-D-fructofuranose 6-phosphate(2-) | intracellular | 2.7.1.90 | VDIS_RS01805 or fbp | -
GTP:alpha-D-mannose-1-phosphate guanylyltransferase | H(+) + GTP + alpha-D-mannose 1-phosphate(2-) ⇌ diphosphate(3-) + GDP-alpha-D-mannose | intracellular | 2.7.7.13 | VDIS_RS08980 | -
GDP:D-mannose-1-phosphate guanylyltransferase | H(+) + GDP-alpha-D-mannose + phosphate ⇌ H(+) + GDP(2-) + alpha-D-mannose 1-phosphate(2-) | intracellular | 2.7.7.22 | VDIS_RS08980 | -
L-Rhamnonate hydro-lyase | H2O + 2-dehydro-3-deoxy-L-rhamnonate ⇌ L-rhamnonate | intracellular | 4.2.1.90 | rhmD | -
L-fucose aldose-ketose-isomerase | L-fuculose ⇌ L-fucose | intracellular | 5.3.1.25, 5.3.1.3 | MetaCyc_GHT7_1904_MONOMER | -

Genes: VDIS_RS01810, fbp, MetaCyc_GHT7_374_MONOMER, tpiA, MetaCyc_GHT7_1274_MONOMER, VDIS_RS01805, MetaCyc_GHT7_373_MONOMER, MetaCyc_GHT7_1666_MONOMER, VDIS_RS11745, MetaCyc_GHT7_2434_MONOMER, VDIS_RS08980, rhmD, VDIS_RS09915, MetaCyc_GHT7_2053_MONOMER, MetaCyc_GHT7_1904_MONOMER